3-deoxy-D-manno-octulosonate biosynthesis in Aquabacter spiritensis

Class: Carbohydrate biosynthesis. Proteins placed by automatic annotation (unreviewed entries).

Sub-pathway: 3-deoxy-D-manno-octulosonate from D-ribulose 5-phosphate
Step 2 of 3: 3-deoxy-8-phosphooctulonate synthase (EC 2.5.1.55). Genes: kdsA (EDC64_103159, A0A4R3M4E5)
  D-arabinose 5-phosphate + phosphoenolpyruvate + H2O = 3-deoxy-alpha-D-manno-2-octulosonate-8-phosphate + phosphate [RHEA:14053]
